# Pantothenate and CoA biosynthesis - Geosporobacter ferrireducens
KEGG pathway gfe00770
Organism: Geosporobacter ferrireducens (Prokaryotes > Bacteria > Clostridia > Geosporobacter)
Projected from a reference pathway through KEGG orthologs, so not all of it need apply to this organism.
Class: Metabolism > Metabolism of cofactors and vitamins

Coenzyme A biosynthesis, pantothenate => CoA (module M00120, complete in this genome):
(1) Pantothenate => D-4'-Phosphopantothenate. ATP + Pantothenate <=> ADP + D-4'-Phosphopantothenate (R03018, EC 2.7.1.33). Catalysed by type III pantothenate kinase: Gferi_16920.
(2) D-4'-Phosphopantothenate => (R)-4'-Phosphopantothenoyl-L-cysteine. CTP + D-4'-Phosphopantothenate + L-Cysteine <=> CMP + Diphosphate + (R)-4'-Phosphopantothenoyl-L-cysteine (R04231, EC 6.3.2.5). Catalysed by phosphopantothenoylcysteine decarboxylase / phosphopantothenate---cysteine ligase: Gferi_01720.
(3) (R)-4'-Phosphopantothenoyl-L-cysteine => Pantetheine 4'-phosphate. (R)-4'-Phosphopantothenoyl-L-cysteine <=> Pantetheine 4'-phosphate + CO2 (R03269, EC 4.1.1.36). Catalysed by phosphopantothenoylcysteine decarboxylase / phosphopantothenate---cysteine ligase: Gferi_01720.
(4) Pantetheine 4'-phosphate <=> Dephospho-CoA. ATP + Pantetheine 4'-phosphate <=> Diphosphate + Dephospho-CoA (R03035, EC 2.7.7.3). Catalysed by pantetheine-phosphate adenylyltransferase: Gferi_01630.
(5) Dephospho-CoA => CoA. ATP + Dephospho-CoA <=> ADP + CoA (R00130, EC 2.7.1.24). Catalysed by dephospho-CoA kinase: Gferi_26125.

Pantothenate biosynthesis, valine/L-aspartate => pantothenate (module M00119, partly present):
(1) L-Valine <=> 3-Methyl-2-oxobutanoic acid. L-Valine + 2-Oxoglutarate <=> 3-Methyl-2-oxobutanoic acid + L-Glutamate (R01214, EC 2.6.1.42). Catalysed by branched-chain amino acid aminotransferase: Gferi_07335, Gferi_20615, Gferi_25405.
(2) 3-Methyl-2-oxobutanoic acid => 2-Dehydropantoate. 5,10-Methylenetetrahydrofolate + 3-Methyl-2-oxobutanoic acid + H2O <=> Tetrahydrofolate + 2-Dehydropantoate (R01226, EC 2.1.2.11). Catalysed by 3-methyl-2-oxobutanoate hydroxymethyltransferase: Gferi_03350.
(3) 2-Dehydropantoate <=> (R)-Pantoate. (R)-Pantoate + NADP+ <=> 2-Dehydropantoate + NADPH + H+ (R02472, EC 1.1.1.169). Catalysed by 2-dehydropantoate 2-reductase: Gferi_15250, Gferi_25550.
(4) New starting compound: L-Aspartate => beta-Alanine. Reaction R00489. No gene is listed for this step.
(5) (R)-Pantoate + beta-Alanine => Pantothenate. Reaction R02473. No gene is listed for this step.

Further reactions:
- 3-Aminopropanal => beta-Alanine. 3-Aminopropanal + NAD+ + H2O <=> beta-Alanine + NADH + H+ (R00904, EC 1.2.1.3). Catalysed by aldehyde dehydrogenase (NAD+): Gferi_21445.
- CoA + Apo-[acyl-carrier protein] => Acyl-carrier protein + Adenosine 3',5'-bisphosphate. CoA + Apo-[acyl-carrier protein] <=> Adenosine 3',5'-bisphosphate + Acyl-carrier protein (R01625, EC 2.7.8.7). Catalysed by holo-[acyl-carrier protein] synthase: Gferi_08230, Gferi_20450.
- Pyruvate => (S)-2-Acetolactate. (S)-2-Acetolactate + CO2 <=> 2 Pyruvate (R00226, EC 2.2.1.6). Catalysed by acetolactate synthase I/II/III large subunit: Gferi_05560, Gferi_13455, Gferi_15720, Gferi_19475; acetolactate synthase I/III small subunit: Gferi_05575, Gferi_15725.
- (S)-2-Acetolactate => (R)-2,3-Dihydroxy-3-methylbutanoate. (R)-2,3-Dihydroxy-3-methylbutanoate + NADP+ <=> (S)-2-Acetolactate + NADPH + H+ (R04439, EC 1.1.1.86). Catalysed by ketol-acid reductoisomerase: Gferi_05570.
- (R)-2,3-Dihydroxy-3-methylbutanoate => 3-Methyl-2-oxobutanoic acid. (R)-2,3-Dihydroxy-3-methylbutanoate <=> 3-Methyl-2-oxobutanoic acid + H2O (R04441, EC 4.2.1.9). Catalysed by dihydroxy-acid dehydratase: Gferi_05565, Gferi_14400.
- Pantetheine => Pantetheine 4'-phosphate. ATP + Pantetheine <=> ADP + Pantetheine 4'-phosphate (R02971, EC 2.7.1.33). Catalysed by type III pantothenate kinase: Gferi_16920.
- N-((R)-Pantothenoyl)-L-cysteine => (R)-4'-Phosphopantothenoyl-L-cysteine. ATP + N-((R)-Pantothenoyl)-L-cysteine <=> ADP + (R)-4'-Phosphopantothenoyl-L-cysteine (R04391, EC 2.7.1.33). Catalysed by type III pantothenate kinase: Gferi_16920.

Compounds on the reference map, across all species:
CoA; Pyruvate; L-Aspartate; Adenosine 3',5'-bisphosphate; L-Cysteine; beta-Alanine; Uracil; 3-Methyl-2-oxobutanoic acid; L-Valine; Acyl-carrier protein; 5,6-Dihydrouracil; (R)-Pantoate; Spermine; Pantetheine; Pantothenate; Dephospho-CoA; 2-Dehydropantoate; (R)-4-Dehydropantoate; (R)-3,3-Dimethylmalate; Pantetheine 4'-phosphate; 3-Ureidopropionate; D-4'-Phosphopantothenate; Apo-[acyl-carrier protein]; N-((R)-Pantothenoyl)-L-cysteine; (R)-2,3-Dihydroxy-3-methylbutanoate; (R)-4'-Phosphopantothenoyl-L-cysteine; 3-Aminopropanal; Pantothenol; (S)-2-Acetolactate; (R)-4-Phosphopantoate

Modules complete in this genome:
- Valine/isoleucine biosynthesis, pyruvate => valine / 2-oxobutanoate => isoleucine (M00019)
- Coenzyme A biosynthesis, pantothenate => CoA (M00120)

Related pathways:
- Glycolysis / Gluconeogenesis; Pyrimidine metabolism; Alanine, aspartate and glutamate metabolism; Cysteine and methionine metabolism; Arginine and proline metabolism; beta-Alanine metabolism; Propanoate metabolism
